Organism: Homo sapiens
Evidence: text mining, prediction, high-throughput screens or automatic expansion of pathway diagrams; not curated as such by hand

Text-mined or predicted regulation:
- Transcription factors without a cited paper, each regulates transcription of [this gene product]: BACH1, BACH2, MXI1, SREBF1 [ReMap, DoRothEA confidence D]; CEBPA, CTCF, EGR1, ESR1, ETS1, FOS, FOXA1, MITF, SOX2, STAT1, TFAP2C, ZNF263 [PAZAR, DoRothEA confidence D]; E2F4, VDR [ARACNe-GTEx, PAZAR, DoRothEA confidence D]; ETV4, SP1, TFAP2A [RegNetwork, TRED, DoRothEA confidence D]; HNF4A [HOCOMOCO, PAZAR, DoRothEA confidence C]

Target: LRP8
Identifier: Q14114
Protein name: Low-density lipoprotein receptor-related protein 8